Organism: Sparus aurata. Proteins placed by automatic annotation (unreviewed entries).

Sub-pathway: pyridoxal 5'-phosphate from pyridoxal
Step 1 of 1: pyridoxal kinase (EC 2.7.1.35). Genes: LOC115588512 (A0A671XFZ4)
  pyridoxal + ATP = pyridoxal 5'-phosphate + ADP + H(+) [RHEA:10224]
  pyridoxamine + ATP = pyridoxamine 5'-phosphate + ADP + H(+) [RHEA:25104]
  pyridoxine + ATP = pyridoxine 5'-phosphate + ADP + H(+) [RHEA:25108]
Step 1 of 1: pyridoxal kinase (EC 2.7.1.35). Genes: LOC115597179 (A0A671VP36), LOC115588512 (A0A671XDH5)
  pyridoxal + ATP = pyridoxal 5'-phosphate + ADP + H(+) [RHEA:10224]
  pyridoxine + ATP = pyridoxine 5'-phosphate + ADP + H(+) [RHEA:25108]
  pyridoxamine + ATP = pyridoxamine 5'-phosphate + ADP + H(+) [RHEA:25104]

Not placed at a step:
Other members. Genes: LOC115597179 (A0A671VNG9), pnpo (A0A671WPR2)

Pathway: pyridoxal 5'-phosphate salvage (cofactor metabolism) in Sparus aurata.
